N(7)-methylguanine-tRNA biosynthesis in Flavobacterium cupreum

Class: tRNA modification. Proteins placed by automatic annotation (unreviewed entries).

Member: tRNA (guanine(46)-N(7))-methyltransferase (EC 2.1.1.33). Genes: trmB (D0817_23245, A0A434A125)
  guanosine(46) in tRNA + S-adenosyl-L-methionine = N(7)-methylguanosine(46) in tRNA + S-adenosyl-L-homocysteine [RHEA:42708]
